O-Antigen nucleotide sugar biosynthesis - Brachybacterium faecium
KEGG pathway bfa00541
Organism: Brachybacterium faecium (Prokaryotes > Bacteria > Actinomycetota > Brachybacterium)
Genes are placed on KEGG's reference pathway by orthology. The organism may not use every step.
Class: Metabolism > Glycan biosynthesis and metabolism

dTDP-L-Rha biosynthesis, Glc-1P => dTDP-L-Rha (module M00793, complete in this genome):
(1) D-Glucose 1-phosphate => dTDP-glucose. dTTP + D-Glucose 1-phosphate <=> Diphosphate + dTDP-glucose (R02328, EC 2.7.7.24). Catalysed by glucose-1-phosphate thymidylyltransferase: Bfae_28250, Bfae_02720.
(2) dTDP-glucose => dTDP-4-oxo-6-deoxy-D-glucose. dTDP-glucose <=> dTDP-4-oxo-6-deoxy-D-glucose + H2O (R06513, EC 4.2.1.46). Catalysed by dTDP-glucose 4,6-dehydratase: Bfae_02730.
(3) dTDP-4-oxo-6-deoxy-D-glucose <=> dTDP-4-dehydro-beta-L-rhamnose (R06514, EC 5.1.3.13). Catalysed by dTDP-4-dehydrorhamnose 3,5-epimerase/reductase: Bfae_02740.
(4) dTDP-4-dehydro-beta-L-rhamnose => dTDP-L-rhamnose. dTDP-L-rhamnose + NADP+ <=> dTDP-4-dehydro-beta-L-rhamnose + NADPH + H+ (R02777, EC 1.1.1.133). Catalysed by dTDP-4-dehydrorhamnose 3,5-epimerase/reductase: Bfae_02740.

UDP-ManNAcA biosynthesis, UDP-GlcNAc => UDP-ManNAcA (module M01014, complete in this genome):
(1) UDP-N-acetyl-alpha-D-glucosamine <=> UDP-N-acetyl-D-mannosamine (R00420, EC 5.1.3.14). Catalysed by UDP-N-acetylglucosamine 2-epimerase (non-hydrolysing): Bfae_27960, Bfae_20950.
(2) UDP-N-acetyl-D-mannosamine => UDP-N-acetyl-D-mannosaminouronate. UDP-N-acetyl-D-mannosamine + 2 NAD+ + H2O <=> UDP-N-acetyl-D-mannosaminouronate + 2 NADH + 2 H+ (R03317, EC 1.1.1.336). Catalysed by UDP-N-acetyl-D-mannosaminuronic acid dehydrogenase: Bfae_27920.

Further reactions:
  UDP-glucose => UDP-glucuronate. UDP-glucose + H2O + 2 NAD+ <=> UDP-glucuronate + 2 NADH + 2 H+ (R00286, EC 1.1.1.22). Catalysed by UDPglucose 6-dehydrogenase: Bfae_02040.
  UDP-N-acetyl-2-amino-2-deoxy-D-glucuronate => UDP-2-acetamido-2-deoxy-alpha-D-ribo-hex-3-uluronate. UDP-N-acetyl-2-amino-2-deoxy-D-glucuronate + NAD+ <=> UDP-2-acetamido-2-deoxy-alpha-D-ribo-hex-3-uluronate + NADH + H+ (R10140, EC 1.1.1.335). Catalysed by UDP-N-acetyl-2-amino-2-deoxyglucuronate dehydrogenase: Bfae_01870.
  UDP-2-acetamido-3-amino-2,3-dideoxy-alpha-D-glucuronate => UDP-2,3-diacetamido-2,3-dideoxy-alpha-D-glucuronate. Acetyl-CoA + UDP-2-acetamido-3-amino-2,3-dideoxy-alpha-D-glucuronate <=> CoA + UDP-2,3-diacetamido-2,3-dideoxy-alpha-D-glucuronate (R10100, EC 2.3.1.201). Catalysed by UDP-2-acetamido-3-amino-2,3-dideoxy-glucuronate N-acetyltransferase: Bfae_21040.
  D-Mannose 1-phosphate <=> GDP-mannose. GTP + D-Mannose 1-phosphate <=> Diphosphate + GDP-mannose (R00885, EC 2.7.7.13). Catalysed by mannose-1-phosphate guanylyltransferase: Bfae_21300.
  D-Glucose 1-phosphate <=> UDP-glucose. UTP + D-Glucose 1-phosphate <=> Diphosphate + UDP-glucose (R00289, EC 2.7.7.9). Catalysed by UTP--glucose-1-phosphate uridylyltransferase: Bfae_17530.
  N-Acetyl-alpha-D-glucosamine 1-phosphate => UDP-N-acetyl-alpha-D-glucosamine. UTP + N-Acetyl-alpha-D-glucosamine 1-phosphate <=> Diphosphate + UDP-N-acetyl-alpha-D-glucosamine (R00416, EC 2.7.7.23). Catalysed by bifunctional UDP-N-acetylglucosamine pyrophosphorylase / glucosamine-1-phosphate N-acetyltransferase: Bfae_13380.

Other genes on the map:
  Bfae_09200: UDP-galactose 4-epimerase [K01784; EC 5.1.3.2]
  Bfae_20850: UDP-galactopyranose mutase [K01854; EC 5.4.99.9]
  Bfae_02540: mannose-6-phosphate isomerase, class I [K01809; EC 5.3.1.8]
  Bfae_21190: phosphomannomutase [K01840; EC 5.4.2.8]
  Bfae_20740: phosphomannomutase [K01840; EC 5.4.2.8]

Modules complete in this genome:
  dTDP-L-Rha biosynthesis, Glc-1P => dTDP-L-Rha (M00793)
  UDP-ManNAcA biosynthesis, UDP-GlcNAc => UDP-ManNAcA (M01014)
